Biosynthesis of secondary metabolites in Tetrapisispora phaffii (part 2 of 7)
Subsystem of ecModel_batch_curated (Yeast-Species-GEMs, ec_Tetrapisispora_phaffii_GEM), a genome-scale metabolic model of Tetrapisispora phaffii. It holds 1084 reactions and 269 genes.

reaction | equation | compartment | EC | gene rule | PMID
guanosine phosphorylase (reversible) (No1) | alpha-D-ribose 1-phosphate(2-) + guanine + 1.7581e-06 prot_G8BUI3 -> guanosine + phosphate | cytoplasm | - | G8BUI3_TETPH | -
guanosine phosphorylase (No1) | guanosine + phosphate + 4.7081e-06 prot_G8BUI3 -> alpha-D-ribose 1-phosphate(2-) + guanine | cytoplasm | - | G8BUI3_TETPH | -
inosine phosphorylase (reversible) (No1) | alpha-D-ribose 1-phosphate(2-) + hypoxanthine + 2.1872e-06 prot_G8BUI3 -> inosine + phosphate | cytoplasm | - | G8BUI3_TETPH | -
inosine phosphorylase (No1) | inosine + phosphate + 2.3343e-06 prot_G8BUI3 -> alpha-D-ribose 1-phosphate(2-) + hypoxanthine | cytoplasm | - | G8BUI3_TETPH | -
hypoxanthine phosphoribosyltransferase (Hypoxanthine) | hypoxanthine + PRPP -> diphosphate + IMP | cytoplasm | 2.4.2.8 | G8BY59_TETPH | -
guanine phosphoribosyltransferase | guanine + PRPP -> diphosphate + GMP | cytoplasm | 2.4.2.8 | G8BY59_TETPH | -
transketolase 1 (reversible) (No2) | 2.851e-06 prot_G8BNE8 + pmet_r_1049_REV -> D-xylulose 5-phosphate + ribose-5-phosphate | cytoplasm | - | G8BNE8_TETPH | -
phosphomannomutase (reversible) (No1) | D-mannose 6-phosphate + 2.775e-05 prot_G8BS41 -> D-mannose 1-phosphate | cytoplasm | - | G8BS41_TETPH | -
mannose-1-phosphate guanylyltransferase | D-mannose 1-phosphate + GTP + H+ -> diphosphate + GDP-alpha-D-mannose | cytoplasm | 2.7.7.13 | G8BQG4_TETPH or G8BQG4_TETPH | -
phosphomannomutase (No1) | D-mannose 1-phosphate + 6.3131e-05 prot_G8BS41 -> D-mannose 6-phosphate | cytoplasm | - | G8BS41_TETPH | -
phosphofructokinase (No2) | pmet_r_0886 + 7.7809e-07 prot_G8BNW7 -> ADP + D-fructose 1,6-bisphosphate + H+ | cytoplasm | - | G8BNW7_TETPH | -
transketolase 2 (No2) | 2.851e-06 prot_G8BNE8 + pmet_r_1050 -> D-fructose 6-phosphate + glyceraldehyde 3-phosphate | cytoplasm | - | G8BNE8_TETPH | -
phosphoglycerate mutase (reversible) (No2) | 5.2411e-07 prot_G8BTV2 + pmet_r_0893_REV -> 3-phosphonato-D-glycerate(3-) | cytoplasm | - | G8BTV2_TETPH | -
phosphoglycerate mutase (No2) | 5.2411e-07 prot_G8BTV2 + pmet_r_0893 -> 2-phospho-D-glyceric acid | cytoplasm | - | G8BTV2_TETPH | -
ATP phosphoribosyltransferase | ATP + PRPP -> 5-phosphoribosyl-ATP + diphosphate | cytoplasm | 2.4.2.17 | G8BR94_TETPH | -
phosphoribosyl-ATP pyrophosphatase (No1) | 5-phosphoribosyl-ATP + H2O + 7.9365e-06 prot_G8BU80 -> 1-(5-phosphoribosyl)-5'-AMP + diphosphate + H+ | cytoplasm | - | G8BU80_TETPH | -
phosphoribosyl-AMP cyclohydrolase (No1) | 1-(5-phosphoribosyl)-5'-AMP + H2O + 7.9365e-06 prot_G8BU80 -> 1-(5-phospho-D-ribosyl)-5-[(5-phospho-D-ribosylamino)methylideneamino]imidazole-4-carboxamide | cytoplasm | - | G8BU80_TETPH | -
1-(5-phosphoribosyl)-5-[(5-phosphoribosylamino)methylideneamino)imidazole-4-carboxamide isomerase (No1) | 1-(5-phospho-D-ribosyl)-5-[(5-phospho-D-ribosylamino)methylideneamino]imidazole-4-carboxamide + 8.6806e-06 prot_G8BQT9 -> 5-[(5-phospho-1-deoxy-D-ribulos-1-ylamino)methylideneamino]-1-(5-phospho-D-ribosyl)imidazole-4-carboxamide | cytoplasm | - | G8BQT9_TETPH | -
Imidazole-glycerol-3-phosphate synthase (No1) | 5-[(5-phospho-1-deoxy-D-ribulos-1-ylamino)methylideneamino]-1-(5-phospho-D-ribosyl)imidazole-4-carboxamide + L-glutamine + 1.2626e-05 prot_G8BYT8 -> AICAR + D-erythro-1-(imidazol-4-yl)glycerol 3-phosphate + H+ + L-glutamate | cytoplasm | - | G8BYT8_TETPH | -
imidazoleglycerol-phosphate dehydratase (No1) | D-erythro-1-(imidazol-4-yl)glycerol 3-phosphate + 0.00010753 prot_G8BMR4 -> 3-(imidazol-4-yl)-2-oxopropyl dihydrogen phosphate + H2O | cytoplasm | - | G8BMR4_TETPH | -
phosphoribosylpyrophosphate amidotransferase (No1) | H2O + L-glutamine + PRPP + 0.0023148 prot_G8BP01 -> 5-phosphoribosylamine + diphosphate + L-glutamate | cytoplasm | - | G8BP01_TETPH | -
aldehyde dehydrogenase (isoamyl alcohol, NAD) (arm) | 3-methylbutanal + H+ + NADH -> pmet_r_0179 | cytoplasm | - | G8BUJ2_TETPH or G8BW83_TETPH or G8C0D3_TETPH | -
aldehyde dehydrogenase (isoamyl alcohol, NAD) (No1) | 8.0515e-06 prot_G8BUJ2 + pmet_r_0179 -> isoamylol + NAD | cytoplasm | - | G8BUJ2_TETPH | -
aldehyde dehydrogenase (isoamyl alcohol, NAD) (No2) | 8.0515e-06 prot_G8BW83 + pmet_r_0179 -> isoamylol + NAD | cytoplasm | - | G8BW83_TETPH | -
aldehyde dehydrogenase (isoamyl alcohol, NAD) (No3) | 8.0515e-06 prot_G8C0D3 + pmet_r_0179 -> isoamylol + NAD | cytoplasm | - | G8C0D3_TETPH | -
2-oxo-4-methyl-3-carboxypentanoate decarboxylation (No2) | 2.2474e-07 prot_G8BQZ4 + pmet_r_0029 -> 4-methyl-2-oxopentanoate + carbon dioxide | cytoplasm | - | G8BQZ4_TETPH | -
acetyl-CoA C-acetyltransferase | 2 acetyl-CoA -> acetoacetyl-CoA + coenzyme A | cytoplasm | 2.3.1.9 | G8BRG0_TETPH | -
acetyl-CoA C-acetyltransferase (reversible) | acetoacetyl-CoA + coenzyme A -> 2 acetyl-CoA | cytoplasm | 2.3.1.9 | G8BRG0_TETPH | -
acetyl-CoA carboxylase, reaction | acetyl-CoA + ATP + bicarbonate -> ADP + H+ + malonyl-CoA + phosphate | cytoplasm | 6.3.4.14 | (G8BNA6_TETPH and G8BT37_TETPH) or (G8BNA6_TETPH and G8BWH2_TETPH) | -
hydroxymethylglutaryl CoA synthase (No1) | acetoacetyl-CoA + acetyl-CoA + H2O + 0.0041646 prot_G8BQX2 -> 3-hydroxy-3-methylglutaryl-CoA + coenzyme A + H+ | cytoplasm | - | G8BQX2_TETPH | -
hydroxymethylglutaryl CoA reductase (arm) | 3-hydroxy-3-methylglutaryl-CoA + 2 H+ + 2 NADPH -> pmet_r_0558 | cytoplasm | - | G8BPA1_TETPH or G8BQB6_TETPH | -
hydroxymethylglutaryl CoA reductase (No1) | pmet_r_0558 + 0.0012077 prot_G8BPA1 -> (R)-mevalonate + coenzyme A + 2 NADP(+) | cytoplasm | - | G8BPA1_TETPH | -
mevalonate kinase (atp) (No1) | (R)-mevalonate + ATP + 1.2684e-05 prot_G8BVH8 -> (R)-5-phosphomevalonic acid + ADP + H+ | cytoplasm | - | G8BVH8_TETPH | -
phosphomevalonate kinase (No1) | (R)-5-phosphomevalonic acid + ATP + 2.7233e-05 prot_G8BVG6 -> (R)-5-diphosphomevalonic acid + ADP | cytoplasm | - | G8BVG6_TETPH | -
mevalonate pyrophoshate decarboxylase (No1) | (R)-5-diphosphomevalonic acid + ATP + 5.6689e-05 prot_G8C0Q9 -> ADP + carbon dioxide + isopentenyl diphosphate + phosphate | cytoplasm | - | G8C0Q9_TETPH | -
dimethylallyltranstransferase | isopentenyl diphosphate + prenyl diphosphate(3-) -> diphosphate + geranyl diphosphate | cytoplasm | 2.5.1.1, 2.5.1.10 | G8BU46_TETPH | -
geranyltranstransferase | geranyl diphosphate + isopentenyl diphosphate -> farnesyl diphosphate + diphosphate | cytoplasm | 2.5.1.1, 2.5.1.10 | G8BU46_TETPH | -
farnesyltranstransferase | farnesyl diphosphate + isopentenyl diphosphate -> geranylgeranyl diphosphate + diphosphate | cytoplasm | 2.5.1.-, 2.5.1.1, 2.5.1.10, 2.5.1.29 | G8BXS0_TETPH | -
squalene synthase | 2 farnesyl diphosphate + H+ + NADPH -> 2 diphosphate + NADP(+) + squalene | cytoplasm | 2.5.1.21 | G8BXB6_TETPH | -
isopentenyl-diphosphate D-isomerase | isopentenyl diphosphate -> prenyl diphosphate(3-) | cytoplasm | 5.3.3.2 | G8BMR5_TETPH | -
isopentenyl-diphosphate D-isomerase (reversible) | prenyl diphosphate(3-) -> isopentenyl diphosphate | cytoplasm | 5.3.3.2 | G8BMR5_TETPH | -
mevalonate kinase (ctp) (No1) | (R)-mevalonate + CTP + 1.2684e-05 prot_G8BVH8 -> (R)-5-phosphomevalonic acid + CDP + H+ | cytoplasm | - | G8BVH8_TETPH | -
nucleoside diphosphate kinase (No1) | ATP + CDP + 1.3323e-07 prot_G8BRN2 -> ADP + CTP | cytoplasm | - | G8BRN2_TETPH | -
mevalonate kinase (gtp) (No1) | (R)-mevalonate + GTP + 1.2684e-05 prot_G8BVH8 -> (R)-5-phosphomevalonic acid + GDP + H+ | cytoplasm | - | G8BVH8_TETPH | -
mevalonate kinase (UTP) (No1) | (R)-mevalonate + UTP + 1.2684e-05 prot_G8BVH8 -> (R)-5-phosphomevalonic acid + H+ + UDP | cytoplasm | - | G8BVH8_TETPH | -
hydroxymethylglutaryl CoA reductase (No2) | pmet_r_0558 + 0.012077 prot_G8BQB6 -> (R)-mevalonate + coenzyme A + 2 NADP(+) | cytoplasm | - | G8BQB6_TETPH | -
malate synthase (No1) | acetyl-CoA + glyoxylate + H2O + 9.992e-06 prot_G8BV86 -> (S)-malate + coenzyme A + H+ | cytoplasm | - | G8BV86_TETPH | -
acetyl-CoA synthetase (No2) | pmet_r_0112 + 4.1708e-06 prot_G8C0X5 -> acetyl-CoA + AMP + diphosphate | cytoplasm | - | G8C0X5_TETPH | -
4-hydroxy-L-threonine synthase | 4-(phosphonooxy)-L-threonine + H2O -> 4-hydroxy-L-threonine + phosphate | cytoplasm | 4.2.3.1 | G8BWH8_TETPH | -
acetyl-CoA C-acyltransferase (palmitoyl-CoA) | 3-oxooctadecanoyl-CoA + coenzyme A -> acetyl-CoA + palmitoyl-CoA | peroxisome | 2.3.1.16 | G8BT80_TETPH | -
citrate synthase, peroxisomal | acetyl-CoA + H2O + oxaloacetate -> citrate + coenzyme A + H+ | peroxisome | 2.3.3.16 | G8BPX5_TETPH | -
malate synthase (No1) | acetyl-CoA [peroxisome] + glyoxylate [peroxisome] + H2O [peroxisome] + 9.992e-06 prot_G8BV86 [cytoplasm] -> (S)-malate [peroxisome] + coenzyme A [peroxisome] + H+ [peroxisome] | several | - | G8BV86_TETPH | -
malate dehydrogenase, peroxisomal (No1) | (S)-malate [peroxisome] + NAD [peroxisome] + 1.5432e-05 prot_G8BVW8 [cytoplasm] -> H+ [peroxisome] + NADH [peroxisome] + oxaloacetate [peroxisome] | several | - | G8BVW8_TETPH | -
aspartate transaminase (reversible) (No1) | L-glutamate [peroxisome] + oxaloacetate [peroxisome] + 4.8393e-07 prot_G8BW38 [cytoplasm] -> 2-oxoglutarate [peroxisome] + L-aspartate [peroxisome] | several | - | G8BW38_TETPH | -
aspartate transaminase (No1) | 2-oxoglutarate [peroxisome] + L-aspartate [peroxisome] + 8.6266e-07 prot_G8BW38 [cytoplasm] -> L-glutamate [peroxisome] + oxaloacetate [peroxisome] | several | - | G8BW38_TETPH | -
tyrosine transaminase (No1) | 3-(4-hydroxyphenyl)pyruvate [peroxisome] + L-glutamate [peroxisome] + 1.9841e-05 prot_G8BW38 [cytoplasm] -> 2-oxoglutarate [peroxisome] + L-tyrosine [peroxisome] | several | - | G8BW38_TETPH | -
L-erythro-4-hydroxyglutamate:2-oxoglutarate aminotransferase (No1) | 2-oxoglutarate [peroxisome] + erythro-4-hydroxy-L-glutamic acid [peroxisome] + 8.6266e-07 prot_G8BW38 [cytoplasm] -> 4-hydroxy-2-oxoglutarate [peroxisome] + L-glutamate [peroxisome] | several | - | G8BW38_TETPH | -
malate dehydrogenase, peroxisomal (reversible) (No1) | H+ [peroxisome] + NADH [peroxisome] + oxaloacetate [peroxisome] + 6.101e-08 prot_G8BVW8 [cytoplasm] -> (S)-malate [peroxisome] + NAD [peroxisome] | several | - | G8BVW8_TETPH | -
acyl-CoA oxidase (hexadecanoyl-CoA) | oxygen + palmitoyl-CoA -> hexadec-2-enoyl-CoA + hydrogen peroxide | peroxisome | 1.3.3.6 | G8BP25_TETPH | -
peroxisomal acyl-CoA thioesterase | H2O + palmitoyl-CoA -> coenzyme A + H+ + palmitate | peroxisome | 3.1.2.2 | G8BNT2_TETPH | -
acetyl-CoA C-acyltransferase (tetracosanoyl-CoA) | 3-oxohexacosanoyl-CoA + coenzyme A -> acetyl-CoA + tetracosanoyl-CoA | peroxisome | 2.3.1.16 | G8BT80_TETPH | -
acyl-CoA oxidase (tetracosanoyl-CoA) | oxygen + tetracosanoyl-CoA -> hydrogen peroxide + trans-tetracos-2-enoyl-CoA | peroxisome | 1.3.3.6 | G8BP25_TETPH | -
acetyl-CoA C-acyltransferase (myristoyl-CoA) | 3-oxopalmitoyl-CoA + coenzyme A -> acetyl-CoA + myristoyl-CoA | peroxisome | 2.3.1.16 | G8BT80_TETPH | -
acyl-CoA oxidase (tetradecanoyl-CoA) | myristoyl-CoA + oxygen -> hydrogen peroxide + trans-tetradec-2-enoyl-CoA | peroxisome | 1.3.3.6 | G8BP25_TETPH | -
peroxisomal acyl-CoA thioesterase | H2O + myristoyl-CoA -> coenzyme A + H+ + myristate | peroxisome | 3.1.2.2 | G8BNT2_TETPH | -
acetyl-CoA C-acyltransferase (lauroyl-CoA) | 3-oxotetradecanoyl-CoA + coenzyme A -> acetyl-CoA + lauroyl-CoA | peroxisome | 2.3.1.16 | G8BT80_TETPH | -
acyl-CoA oxidase (dodecanoyl-CoA) | lauroyl-CoA + oxygen -> hydrogen peroxide + trans-dodec-2-enoyl-CoA | peroxisome | 1.3.3.6 | G8BP25_TETPH | -
peroxisomal acyl-CoA thioesterase | H2O + lauroyl-CoA -> coenzyme A + H+ + laurate | peroxisome | 3.1.2.2 | G8BNT2_TETPH | -
acetyl-CoA C-acyltransferase (octanoyl-CoA) | 3-oxodecanoyl-CoA + coenzyme A -> acetyl-CoA + octanoyl-CoA | peroxisome | 2.3.1.16 | G8BT80_TETPH | -
peroxisomal acyl-CoA thioesterase | H2O + octanoyl-CoA -> coenzyme A + H+ + octanoate | peroxisome | 3.1.2.2 | G8BNT2_TETPH | -
acyl-CoA oxidase (octanoyl-CoA) | octanoyl-CoA + oxygen -> hydrogen peroxide + trans-oct-2-enoyl-CoA | peroxisome | 1.3.3.6 | G8BP25_TETPH | -
acetyl-CoA C-acyltransferase (decanoyl-CoA) | 3-oxolauroyl-CoA + coenzyme A -> acetyl-CoA + decanoyl-CoA | peroxisome | 2.3.1.16 | G8BT80_TETPH | -
acyl-CoA oxidase (decanoyl-CoA) | decanoyl-CoA + oxygen -> hydrogen peroxide + trans-dec-2-enoyl-CoA | peroxisome | 1.3.3.6 | G8BP25_TETPH | -
peroxisomal acyl-CoA thioesterase | decanoyl-CoA + H2O -> coenzyme A + decanoate + H+ | peroxisome | 3.1.2.2 | G8BNT2_TETPH | -
acyl-CoA oxidase (hexacosanoyl-CoA) | hexacosanoyl-CoA + oxygen -> hydrogen peroxide + trans-hexacos-2-enoyl-CoA | peroxisome | 1.3.3.6 | G8BP25_TETPH | -
adenosine monophosphate deaminase | AMP + H+ + H2O -> ammonium + IMP | cytoplasm | 3.5.4.6 | G8BZ32_TETPH | -
mitochondrial alcohol dehydrogenase | acetaldehyde + H+ + NADH -> ethanol + NAD | mitochondrion | 1.1.1.1 | G8BW83_TETPH or G8C0D3_TETPH | -
aldehyde dehydrogenase (2-methylbutanol, NAD) | 2-methylbutanal + H+ + NADH -> 2-methylbutanol + NAD | mitochondrion | 1.1.1.1 | G8BW83_TETPH or G8C0D3_TETPH | -
aldehyde dehydrogenase (2-phenylethanol, NAD) | H+ + NADH + phenylacetaldehyde -> 2-phenylethanol + NAD | mitochondrion | 1.1.1.1 | G8BW83_TETPH or G8C0D3_TETPH | -
aldehyde dehydrogenase (2-phenylethanol, NADP) | H+ + NADPH + phenylacetaldehyde -> 2-phenylethanol + NADP(+) | cytoplasm | 1.1.1.2 | G8BVA9_TETPH or G8BMH1_TETPH | -
aldehyde dehydrogenase (3-aminopropanal, NAD) | 3-aminopropanal + H2O + NAD -> beta-alanine + 2 H+ + NADH | cytoplasm | 1.2.1.3 | G8BW49_TETPH or G8BVZ9_TETPH | -
aldehyde dehydrogenase (acetylaldehyde, NAD) | acetaldehyde + H2O + NAD -> acetate + 2 H+ + NADH | mitochondrion | 1.2.1.5 | G8C0X1_TETPH | -
acetyl-CoA synthetase (arm) | acetate + ATP + coenzyme A -> pmet_r_0113 | mitochondrion | - | G8BMU0_TETPH or G8C0X5_TETPH | -
acetyl-CoA synthetase (No1) | 4.1708e-06 prot_G8BMU0 [cytoplasm] + pmet_r_0113 [mitochondrion] -> acetyl-CoA [mitochondrion] + AMP [mitochondrion] + diphosphate [mitochondrion] | several | - | G8BMU0_TETPH | -
2-isopropylmalate synthase | 3-methyl-2-oxobutanoate + acetyl-CoA + H2O -> 2-isopropylmalate + coenzyme A + H+ | mitochondrion | 2.3.3.13 | G8BV76_TETPH | -
acetyl-CoA C-acetyltransferase | 2 acetyl-CoA -> acetoacetyl-CoA + coenzyme A | mitochondrion | 2.3.1.9 | G8BRG0_TETPH | -
acetyl-CoA C-acetyltransferase (reversible) | acetoacetyl-CoA + coenzyme A -> 2 acetyl-CoA | mitochondrion | 2.3.1.9 | G8BRG0_TETPH | -
acetyl-Coa carboxylase | acetyl-CoA + ATP + bicarbonate -> ADP + H+ + malonyl-CoA + phosphate | mitochondrion | 6.3.4.14, 6.4.1.2 | G8BT37_TETPH or G8BWH2_TETPH | -
citrate synthase | acetyl-CoA + H2O + oxaloacetate -> citrate + coenzyme A + H+ | mitochondrion | 2.3.3.1 | G8BPX5_TETPH or G8C230_TETPH | -
citrate to cis-aconitate(3-) (arm) | citrate -> pmet_r_0302 | mitochondrion | - | G8BZK2_TETPH or G8BS05_TETPH | -
citrate to cis-aconitate(3-) (No1) | 1.382e-10 prot_G8BZK2 [cytoplasm] + pmet_r_0302 [mitochondrion] -> cis-aconitate [mitochondrion] + H2O [mitochondrion] | several | - | G8BZK2_TETPH | -
cis-aconitate(3-) to isocitrate (arm) | cis-aconitate + H2O -> pmet_r_0280 | mitochondrion | - | G8BZK2_TETPH or G8BS05_TETPH | -
cis-aconitate(3-) to isocitrate (No1) | pmet_r_0280 [mitochondrion] + 1.382e-10 prot_G8BZK2 [cytoplasm] -> isocitrate [mitochondrion] | several | - | G8BZK2_TETPH | -
isocitrate dehydrogenase (NAD+) | isocitrate + NAD -> 2-oxoglutarate + carbon dioxide + NADH | mitochondrion | 1.1.1.41 | (G8BSH5_TETPH and G8BZ06_TETPH) or (G8BSH5_TETPH and G8BTL4_TETPH) | -
L-erythro-4-hydroxyglutamate:2-oxoglutarate aminotransferase | 2-oxoglutarate + erythro-4-hydroxy-L-glutamic acid -> 4-hydroxy-2-oxoglutarate + L-glutamate | mitochondrion | 2.6.1.1 | G8BW78_TETPH | -
acteylornithine transaminase | 2-acetamido-5-oxopentanoate + L-glutamate -> 2-oxoglutarate + N(2)-acetyl-L-ornithine | mitochondrion | 2.6.1.11 | G8C2D2_TETPH | -
isoleucine transaminase (arm) | 2-oxoglutarate + L-isoleucine -> pmet_r_0664 | mitochondrion | - | G8BQ96_TETPH or G8BQZ4_TETPH | -
isoleucine transaminase (No1) | 2.584e-07 prot_G8BQ96 [cytoplasm] + pmet_r_0664 [mitochondrion] -> (S)-3-methyl-2-oxopentanoate [mitochondrion] + L-glutamate [mitochondrion] | several | - | G8BQ96_TETPH | -
isoleucine transaminase (reversible) (arm) | (S)-3-methyl-2-oxopentanoate + L-glutamate -> pmet_r_0664_REV | mitochondrion | - | G8BQ96_TETPH or G8BQZ4_TETPH | -
isoleucine transaminase (reversible) (No1) | 2.584e-07 prot_G8BQ96 [cytoplasm] + pmet_r_0664_REV [mitochondrion] -> 2-oxoglutarate [mitochondrion] + L-isoleucine [mitochondrion] | several | - | G8BQ96_TETPH | -
leucine transaminase (arm) | 2-oxoglutarate + L-leucine -> pmet_r_0700 | mitochondrion | - | G8BQ96_TETPH or G8BQZ4_TETPH | -
leucine transaminase (No1) | 3.0933e-07 prot_G8BQ96 [cytoplasm] + pmet_r_0700 [mitochondrion] -> 4-methyl-2-oxopentanoate [mitochondrion] + L-glutamate [mitochondrion] | several | - | G8BQ96_TETPH | -
leucine transaminase (reversible) (arm) | 4-methyl-2-oxopentanoate + L-glutamate -> pmet_r_0700_REV | mitochondrion | - | G8BQ96_TETPH or G8BQZ4_TETPH | -
leucine transaminase (reversible) (No1) | 2.584e-07 prot_G8BQ96 [cytoplasm] + pmet_r_0700_REV [mitochondrion] -> 2-oxoglutarate [mitochondrion] + L-leucine [mitochondrion] | several | - | G8BQ96_TETPH | -
oxoglutarate dehydrogenase (lipoamide) (No1) | 2-oxoglutarate [mitochondrion] + H+ [mitochondrion] + lipoamide [mitochondrion] + 4.2801e-07 prot_G8BS75 [cytoplasm] + 4.2801e-07 prot_G8BMV8 [cytoplasm] + 4.2801e-07 prot_G8BV36 [cytoplasm] -> carbon dioxide [mitochondrion] + S(8)-succinyldihydrolipoamide [mitochondrion] | several | - | G8BMV8_TETPH and G8BS75_TETPH and G8BV36_TETPH | -
oxoglutarate dehydrogenase (dihydrolipoamide S-succinyltransferase) (No1) | coenzyme A [mitochondrion] + S(8)-succinyldihydrolipoamide [mitochondrion] + 3.0899e-07 prot_G8BS75 [cytoplasm] + 3.0899e-07 prot_G8BMV8 [cytoplasm] + 3.0899e-07 prot_G8BV36 [cytoplasm] -> dihydrolipoamide [mitochondrion] + succinyl-CoA [mitochondrion] | several | - | G8BMV8_TETPH and G8BS75_TETPH and G8BV36_TETPH | -
glycine-cleavage complex (lipoamide) (No1) | dihydrolipoamide [mitochondrion] + NAD [mitochondrion] + 3.0899e-07 prot_G8BS75 [cytoplasm] + 3.0899e-07 prot_G8BMV8 [cytoplasm] + 3.0899e-07 prot_G8BV36 [cytoplasm] -> H+ [mitochondrion] + lipoamide [mitochondrion] + NADH [mitochondrion] | several | - | G8BMV8_TETPH and G8BS75_TETPH and G8BV36_TETPH | -
glycine-cleavage complex (lipoamide) (No1) | H+ [mitochondrion] + L-glycine [mitochondrion] + lipoamide [mitochondrion] + 4.2801e-07 prot_G8BS75 [cytoplasm] + 4.2801e-07 prot_G8BWF0 [cytoplasm] + 4.2801e-07 prot_G8C0E8 [cytoplasm] -> carbon dioxide [mitochondrion] + S(8)-aminomethyldihydrolipoamide [mitochondrion] | several | - | G8C0E8_TETPH and G8BS75_TETPH and G8BWF0_TETPH | -
glycine-cleavage system (lipoamide) (No1) | S(8)-aminomethyldihydrolipoamide [mitochondrion] + THF [mitochondrion] + 3.0899e-07 prot_G8BS75 [cytoplasm] + 3.0899e-07 prot_G8BWF0 [cytoplasm] + 3.0899e-07 prot_G8C0E8 [cytoplasm] -> 5,10-methylenetetrahydrofolate [mitochondrion] + ammonium [mitochondrion] + dihydrolipoamide [mitochondrion] | several | - | G8C0E8_TETPH and G8BS75_TETPH and G8BWF0_TETPH | -
3-methyl-2-oxobutanoate hydroxymethyltransferase (No1) | 3-methyl-2-oxobutanoate [mitochondrion] + 5,10-methylenetetrahydrofolate [mitochondrion] + H2O [mitochondrion] + 0.004902 prot_G8BMS9 [cytoplasm] -> 2-dehydropantoate [mitochondrion] + THF [mitochondrion] | several | - | G8BMS9_TETPH | -
glycine cleavage system (No1) | L-glycine [mitochondrion] + NAD [mitochondrion] + THF [mitochondrion] + 3.0899e-07 prot_G8BS75 [cytoplasm] + 3.0899e-07 prot_G8BWF0 [cytoplasm] + 3.0899e-07 prot_G8C0E8 [cytoplasm] -> 5,10-methylenetetrahydrofolate [mitochondrion] + ammonium [mitochondrion] + carbon dioxide [mitochondrion] + NADH [mitochondrion] | several | - | G8C0E8_TETPH and G8BS75_TETPH and G8BWF0_TETPH | -
glycine hydroxymethyltransferase (reversible) (arm) | 5,10-methylenetetrahydrofolate + H2O + L-glycine -> pmet_r_0503_REV | mitochondrion | - | G8C1S7_TETPH or G8C204_TETPH or G8C204_TETPH | -
glycine hydroxymethyltransferase (reversible) (No1) | 1.7581e-05 prot_G8C1S7 [cytoplasm] + pmet_r_0503_REV [mitochondrion] -> L-serine [mitochondrion] + THF [mitochondrion] | several | - | G8C1S7_TETPH | -
glycine hydroxymethyltransferase (arm) | L-serine + THF -> pmet_r_0503 | mitochondrion | - | G8C1S7_TETPH or G8C204_TETPH or G8C204_TETPH | -
glycine hydroxymethyltransferase (No1) | 1.8519e-05 prot_G8C1S7 [cytoplasm] + pmet_r_0503 [mitochondrion] -> 5,10-methylenetetrahydrofolate [mitochondrion] + H2O [mitochondrion] + L-glycine [mitochondrion] | several | - | G8C1S7_TETPH | -
5-aminolevulinate synthase (No1) | H+ [mitochondrion] + L-glycine [mitochondrion] + succinyl-CoA [mitochondrion] + 0.00042215 prot_G8BZZ3 [cytoplasm] -> 5-aminolevulinate [mitochondrion] + carbon dioxide [mitochondrion] + coenzyme A [mitochondrion] | several | - | G8BZZ3_TETPH | -
glycine-cleavage complex (lipoylprotein) (No1) | H+ [mitochondrion] + L-glycine [mitochondrion] + lipoylprotein [mitochondrion] + 3.0899e-07 prot_G8BS75 [cytoplasm] + 3.0899e-07 prot_G8BWF0 [cytoplasm] + 3.0899e-07 prot_G8C0E8 [cytoplasm] -> carbon dioxide [mitochondrion] + S(8)-aminomethyldihydrolipoylprotein [mitochondrion] | several | - | G8C0E8_TETPH and G8BS75_TETPH and G8BWF0_TETPH | -
glycine-cleavage complex (lipoylprotein) (No1) | S(8)-aminomethyldihydrolipoylprotein [mitochondrion] + THF [mitochondrion] + 3.0899e-07 prot_G8BS75 [cytoplasm] + 3.0899e-07 prot_G8BWF0 [cytoplasm] + 3.0899e-07 prot_G8C0E8 [cytoplasm] -> 5,10-methylenetetrahydrofolate [mitochondrion] + ammonium [mitochondrion] + dihydrolipoylprotein [mitochondrion] | several | - | G8C0E8_TETPH and G8BS75_TETPH and G8BWF0_TETPH | -
glycine-cleavage complex (lipoylprotein) (No1) | dihydrolipoylprotein [mitochondrion] + NAD [mitochondrion] + 3.0899e-07 prot_G8BS75 [cytoplasm] + 3.0899e-07 prot_G8BWF0 [cytoplasm] + 3.0899e-07 prot_G8C0E8 [cytoplasm] -> H+ [mitochondrion] + lipoylprotein [mitochondrion] + NADH [mitochondrion] | several | - | G8C0E8_TETPH and G8BS75_TETPH and G8BWF0_TETPH | -
glycine hydroxymethyltransferase (No2) | 1.8519e-05 prot_G8C204 [cytoplasm] + pmet_r_0503 [mitochondrion] -> 5,10-methylenetetrahydrofolate [mitochondrion] + H2O [mitochondrion] + L-glycine [mitochondrion] | several | - | G8C204_TETPH | -
glycine hydroxymethyltransferase (reversible) (No2) | 1.7581e-05 prot_G8C204 [cytoplasm] + pmet_r_0503_REV [mitochondrion] -> L-serine [mitochondrion] + THF [mitochondrion] | several | - | G8C204_TETPH | -
succinate-CoA ligase (ADP-forming) (No1) | ADP [mitochondrion] + phosphate [mitochondrion] + succinyl-CoA [mitochondrion] + 1.382e-06 prot_G8BNW9 [cytoplasm] + 1.382e-06 prot_G8BTL3 [cytoplasm] -> ATP [mitochondrion] + coenzyme A [mitochondrion] + succinate [mitochondrion] | several | - | G8BNW9_TETPH and G8BTL3_TETPH | -
succinate dehydrogenase (ubiquinone-6) (No1) | succinate [mitochondrion] + ubiquinone-6 [mitochondrion] + 1.6633e-06 prot_G8BRM1 [cytoplasm] + 1.6633e-06 prot_G8BU05 [cytoplasm] + 1.6633e-06 prot_G8BUS6 [cytoplasm] + 1.6633e-06 prot_G8BW39 [cytoplasm] -> fumarate [mitochondrion] + ubiquinol-6 [mitochondrion] | several | - | G8BRM1_TETPH and G8BU05_TETPH and G8BW39_TETPH and G8BUS6_TETPH | -
fumarase | fumarate + H2O -> (S)-malate | mitochondrion | 4.2.1.2 | G8BYA9_TETPH | -
fumarase (reversible) | (S)-malate -> fumarate + H2O | mitochondrion | 4.2.1.2 | G8BYA9_TETPH | -
succinate dehydrogenase (ubiquinone-6) (reversible) (No1) | fumarate [mitochondrion] + ubiquinol-6 [mitochondrion] + 4.6296e-06 prot_G8BRM1 [cytoplasm] + 4.6296e-06 prot_G8BU05 [cytoplasm] + 4.6296e-06 prot_G8BUS6 [cytoplasm] + 4.6296e-06 prot_G8BW39 [cytoplasm] -> succinate [mitochondrion] + ubiquinone-6 [mitochondrion] | several | - | G8BRM1_TETPH and G8BU05_TETPH and G8BW39_TETPH and G8BUS6_TETPH | -
malate dehydrogenase (No1) | (S)-malate [mitochondrion] + NAD [mitochondrion] + 1.5432e-05 prot_G8C073 [cytoplasm] -> H+ [mitochondrion] + NADH [mitochondrion] + oxaloacetate [mitochondrion] | several | - | G8C073_TETPH | -
2-methylcitrate synthase | H2O + oxaloacetate + propionyl-CoA -> 2-methylcitrate + coenzyme A + H+ | mitochondrion | 2.3.3.1 | G8C230_TETPH | -
aspartate transaminase | L-glutamate + oxaloacetate -> 2-oxoglutarate + L-aspartate | mitochondrion | 2.6.1.1 | G8BW78_TETPH | -
valine transaminase, mitochondiral (arm) | 2-oxoglutarate + L-valine -> pmet_r_1088 | mitochondrion | - | G8BQ96_TETPH or G8BQZ4_TETPH | -
valine transaminase, mitochondiral (No1) | 2.2474e-07 prot_G8BQ96 [cytoplasm] + pmet_r_1088 [mitochondrion] -> 3-methyl-2-oxobutanoate [mitochondrion] + L-glutamate [mitochondrion] | several | - | G8BQ96_TETPH | -
valine transaminase, mitochondiral (reversible) (arm) | 3-methyl-2-oxobutanoate + L-glutamate -> pmet_r_1088_REV | mitochondrion | - | G8BQ96_TETPH or G8BQZ4_TETPH | -
valine transaminase, mitochondiral (reversible) (No1) | 2.584e-07 prot_G8BQ96 [cytoplasm] + pmet_r_1088_REV [mitochondrion] -> 2-oxoglutarate [mitochondrion] + L-valine [mitochondrion] | several | - | G8BQ96_TETPH | -
valine transaminase, mitochondiral (reversible) (No2) | 2.584e-07 prot_G8BQZ4 [cytoplasm] + pmet_r_1088_REV [mitochondrion] -> 2-oxoglutarate [mitochondrion] + L-valine [mitochondrion] | several | - | G8BQZ4_TETPH | -
glutamyl-tRNA synthetase | ATP + L-glutamate + tRNA(Glu) -> AMP + diphosphate + Glu-tRNA(Glu) | mitochondrion | 6.1.1.17 | G8BZT8_TETPH | -
N-acteylglutamate synthase (arm) | acetyl-CoA + L-glutamate -> pmet_r_0761 | mitochondrion | - | G8BXJ2_TETPH or G8C065_TETPH | -
N-acteylglutamate synthase (No1) | pmet_r_0761 [mitochondrion] + 1.1273e-06 prot_G8BXJ2 [cytoplasm] -> coenzyme A [mitochondrion] + H+ [mitochondrion] + N-acetyl-L-glutamate [mitochondrion] | several | - | G8BXJ2_TETPH | -
acetylglutamate kinase | ATP + N-acetyl-L-glutamate -> ADP + N-acetyl-L-gamma-glutamyl phosphate | mitochondrion | 1.2.1.38, 2.7.2.8 | G8BYH3_TETPH | -
N-acetyl-g-glutamyl-phosphate reductase | H+ + N-acetyl-L-gamma-glutamyl phosphate + NADPH -> 2-acetamido-5-oxopentanoate + NADP(+) + phosphate | mitochondrion | 1.2.1.38, 2.7.2.8 | G8BYH3_TETPH | -
aldehyde dehydrogenase (acetylaldehyde, NADP) | acetaldehyde + H2O + NADP(+) -> acetate + 2 H+ + NADPH | mitochondrion | 1.2.1.5 | G8C0X1_TETPH | -
aldehyde dehydrogenase (indole-3-acetaldehyde, NADP) | H2O + indol-3-ylacetaldehyde + NADP(+) -> 2 H+ + indole-3-acetate + NADPH | mitochondrion | 1.2.1.5 | G8C0X1_TETPH | -
isocitrate dehydrogenase (arm) | isocitrate + NADP(+) -> pmet_r_2131 | mitochondrion | - | G8BPV7_TETPH or G8BPG2_TETPH | -
isocitrate dehydrogenase (No1) | 4.7646e-06 prot_G8BPV7 [cytoplasm] + pmet_r_2131 [mitochondrion] -> 2-oxoglutarate [mitochondrion] + carbon dioxide [mitochondrion] + NADPH [mitochondrion] | several | - | G8BPV7_TETPH | -
isocitrate dehydrogenase (No2) | 4.7646e-06 prot_G8BPG2 [cytoplasm] + pmet_r_2131 [mitochondrion] -> 2-oxoglutarate [mitochondrion] + carbon dioxide [mitochondrion] + NADPH [mitochondrion] | several | - | G8BPG2_TETPH | -
N-acteylglutamate synthase (reversible) (arm) | coenzyme A + H+ + N-acetyl-L-glutamate -> pmet_r_0761_REV | mitochondrion | - | G8BXJ2_TETPH or G8C065_TETPH | -
N-acteylglutamate synthase (reversible) (No1) | 1.1273e-06 prot_G8BXJ2 [cytoplasm] + pmet_r_0761_REV [mitochondrion] -> acetyl-CoA [mitochondrion] + L-glutamate [mitochondrion] | several | - | G8BXJ2_TETPH | -
hydroxymethylglutaryl CoA synthase (No1) | acetoacetyl-CoA [mitochondrion] + acetyl-CoA [mitochondrion] + H2O [mitochondrion] + 0.0041646 prot_G8BQX2 [cytoplasm] -> 3-hydroxy-3-methylglutaryl-CoA [mitochondrion] + coenzyme A [mitochondrion] + H+ [mitochondrion] | several | - | G8BQX2_TETPH | -
ornithine transacetylase (No1) | L-glutamate [mitochondrion] + N(2)-acetyl-L-ornithine [mitochondrion] + 1.1273e-06 prot_G8C065 [cytoplasm] -> N-acetyl-L-glutamate [mitochondrion] + ornithine [mitochondrion] | several | - | G8C065_TETPH | -
N-acteylglutamate synthase (reversible) (No2) | 1.1273e-06 prot_G8C065 [cytoplasm] + pmet_r_0761_REV [mitochondrion] -> acetyl-CoA [mitochondrion] + L-glutamate [mitochondrion] | several | - | G8C065_TETPH | -
N-acteylglutamate synthase (No2) | pmet_r_0761 [mitochondrion] + 1.1273e-06 prot_G8C065 [cytoplasm] -> coenzyme A [mitochondrion] + H+ [mitochondrion] + N-acetyl-L-glutamate [mitochondrion] | several | - | G8C065_TETPH | -
valine transaminase, mitochondiral (No2) | 2.2474e-07 prot_G8BQZ4 [cytoplasm] + pmet_r_1088 [mitochondrion] -> 3-methyl-2-oxobutanoate [mitochondrion] + L-glutamate [mitochondrion] | several | - | G8BQZ4_TETPH | -
malate dehydrogenase (reversible) (No1) | H+ [mitochondrion] + NADH [mitochondrion] + oxaloacetate [mitochondrion] + 6.101e-08 prot_G8C073 [cytoplasm] -> (S)-malate [mitochondrion] + NAD [mitochondrion] | several | - | G8C073_TETPH | -
leucine transaminase (reversible) (No2) | 2.584e-07 prot_G8BQZ4 [cytoplasm] + pmet_r_0700_REV [mitochondrion] -> 2-oxoglutarate [mitochondrion] + L-leucine [mitochondrion] | several | - | G8BQZ4_TETPH | -
leucine transaminase (No2) | 3.0933e-07 prot_G8BQZ4 [cytoplasm] + pmet_r_0700 [mitochondrion] -> 4-methyl-2-oxopentanoate [mitochondrion] + L-glutamate [mitochondrion] | several | - | G8BQZ4_TETPH | -
isoleucine transaminase (reversible) (No2) | 2.584e-07 prot_G8BQZ4 [cytoplasm] + pmet_r_0664_REV [mitochondrion] -> 2-oxoglutarate [mitochondrion] + L-isoleucine [mitochondrion] | several | - | G8BQZ4_TETPH | -
isoleucine transaminase (No2) | 2.584e-07 prot_G8BQZ4 [cytoplasm] + pmet_r_0664 [mitochondrion] -> (S)-3-methyl-2-oxopentanoate [mitochondrion] + L-glutamate [mitochondrion] | several | - | G8BQZ4_TETPH | -
cis-aconitate(3-) to isocitrate (reversible) (arm) | isocitrate -> pmet_r_0280_REV | mitochondrion | - | G8BZK2_TETPH or G8BS05_TETPH | -
cis-aconitate(3-) to isocitrate (reversible) (No1) | 1.382e-10 prot_G8BZK2 [cytoplasm] + pmet_r_0280_REV [mitochondrion] -> cis-aconitate [mitochondrion] + H2O [mitochondrion] | several | - | G8BZK2_TETPH | -
citrate to cis-aconitate(3-) (reversible) (arm) | cis-aconitate + H2O -> pmet_r_0302_REV | mitochondrion | - | G8BZK2_TETPH or G8BS05_TETPH | -
citrate to cis-aconitate(3-) (reversible) (No1) | 1.382e-10 prot_G8BZK2 [cytoplasm] + pmet_r_0302_REV [mitochondrion] -> citrate [mitochondrion] | several | - | G8BZK2_TETPH | -
citrate to cis-aconitate(3-) (reversible) (No2) | 1.382e-10 prot_G8BS05 [cytoplasm] + pmet_r_0302_REV [mitochondrion] -> citrate [mitochondrion] | several | - | G8BS05_TETPH | -
cis-aconitate(3-) to isocitrate (reversible) (No2) | 1.382e-10 prot_G8BS05 [cytoplasm] + pmet_r_0280_REV [mitochondrion] -> cis-aconitate [mitochondrion] + H2O [mitochondrion] | several | - | G8BS05_TETPH | -
cis-aconitate(3-) to isocitrate (No2) | pmet_r_0280 [mitochondrion] + 1.382e-10 prot_G8BS05 [cytoplasm] -> isocitrate [mitochondrion] | several | - | G8BS05_TETPH | -
citrate to cis-aconitate(3-) (No2) | 1.382e-10 prot_G8BS05 [cytoplasm] + pmet_r_0302 [mitochondrion] -> cis-aconitate [mitochondrion] + H2O [mitochondrion] | several | - | G8BS05_TETPH | -
acetyl-CoA synthetase (No2) | 4.1708e-06 prot_G8C0X5 [cytoplasm] + pmet_r_0113 [mitochondrion] -> acetyl-CoA [mitochondrion] + AMP [mitochondrion] + diphosphate [mitochondrion] | several | - | G8C0X5_TETPH | -
aldehyde dehydrogenase (indole-3-acetaldehyde, NAD) | H2O + indol-3-ylacetaldehyde + NAD -> 2 H+ + indole-3-acetate + NADH | mitochondrion | 1.2.1.5 | G8C0X1_TETPH | -
aldehyde dehydrogenase (isoamyl alcohol, NAD) | 3-methylbutanal + H+ + NADH -> isoamylol + NAD | mitochondrion | 1.1.1.1 | G8BW83_TETPH or G8C0D3_TETPH | -
aldehyde dehydrogenase (isobutyl alcohol, NAD) | H+ + isobutyraldehyde + NADH -> isobutanol + NAD | mitochondrion | 1.1.1.1 | G8BW83_TETPH or G8C0D3_TETPH | -
aldehyde dehydrogenase (tryptophol, NAD) | H+ + indol-3-ylacetaldehyde + NADH -> NAD + tryptophol | mitochondrion | 1.1.1.1 | G8BW83_TETPH or G8C0D3_TETPH | -
Aminobutyraldehyde dehydrogenase | 4-aminobutanal + H2O + NAD -> gamma-aminobutyrate + 2 H+ + NADH | mitochondrion | 1.2.1.5 | G8C0X1_TETPH | -
C-5 sterol desaturase | episterol + H+ + NADPH + oxygen -> ergosta-5,7,24(28)-trien-3beta-ol + 2 H2O + NADP(+) | cytoplasm | 1.14.19.20 | G8BS67_TETPH or G8C205_TETPH | -
cysteine synthase | hydrogen sulfide + O-acetyl-L-serine -> acetate + H+ + L-cysteine | cytoplasm | 2.5.1.47, 2.5.1.49 | G8BUU7_TETPH | -
cystathionine gamma-synthase | L-cysteine + O-acetyl-L-homoserine -> acetate + H+ + L-cystathionine | cytoplasm | 2.5.1.48 | G8BZR1_TETPH | -
FMN adenylyltransferase | ATP + FMN + H+ -> diphosphate + FAD | cytoplasm | 2.7.7.2 | G8C0V8_TETPH or G8BMP3_TETPH | -
glucan 1,4-alpha-glucosidase | glycogen + H2O -> D-glucose | cytoplasm | 2.4.1.25, 3.2.1.33 | G8BY52_TETPH | -
hexokinase (D-glucose:ATP) (arm) | ATP + D-glucose -> pmet_r_0534 | cytoplasm | - | G8BWD5_TETPH or G8BU88_TETPH or G8BQ73_TETPH or G8BPA7_TETPH | -
hexokinase (D-glucose:ATP) (No1) | 4.9781e-06 prot_G8BWD5 + pmet_r_0534 -> ADP + D-glucose 6-phosphate + H+ | cytoplasm | - | G8BWD5_TETPH | -
hexokinase (D-glucose:ATP) (No2) | pmet_r_0534 + 4.9781e-06 prot_G8BU88 -> ADP + D-glucose 6-phosphate + H+ | cytoplasm | - | G8BU88_TETPH | -
hexokinase (D-glucose:ATP) (No3) | pmet_r_0534 + 4.9781e-06 prot_G8BQ73 -> ADP + D-glucose 6-phosphate + H+ | cytoplasm | - | G8BQ73_TETPH | -
hexokinase (D-glucose:ATP) (No4) | 4.9781e-06 prot_G8BPA7 + pmet_r_0534 -> ADP + D-glucose 6-phosphate + H+ | cytoplasm | - | G8BPA7_TETPH | -
glutamate-5-semialdehyde dehydrogenase | H+ + L-gamma-glutamyl phosphate + NADPH -> L-glutamic 5-semialdehyde + NADP(+) + phosphate | cytoplasm | 1.2.1.41 | G8BZR8_TETPH | -